FAD biosynthesis in Samsonia erythrinae

Class: Cofactor biosynthesis. Proteins placed by automatic annotation (unreviewed entries).

Sub-pathway: FAD from FMN
Step 1 of 1: FAD synthase (EC 2.7.7.2); riboflavin kinase (EC 2.7.1.26). Genes: EDC54_106174 (A0A4V2VT93)
  FMN + ATP + H(+) = FAD + diphosphate [RHEA:17237]
  riboflavin + ATP = FMN + ADP + H(+) [RHEA:14357]
